L-homocysteine biosynthesis in Desulfotomaculum nigrificans CO-1-SRB

Class: Amino-acid biosynthesis. Proteins placed by automatic annotation (unreviewed entries).

Sub-pathway: L-homocysteine from S-adenosyl-L-homocysteine
Step 1 of 1: adenosylhomocysteinase (EC 3.13.2.1). Genes: ahcY (Desca_1094, F6B360)
  S-adenosyl-L-homocysteine + H2O = L-homocysteine + adenosine [RHEA:21708]
